A KEGG organism pathway
Organism: Moraxella canis (Prokaryotes > Bacteria > other Gammaproteobacteria > Moraxella)
Derived from the reference map by orthology, which does not show that the pathway is active here.
Only part of this genome's gene assignments is listed here.

Reaction sequence 1 (genes listed for only part of it):
1. D-Ribulose 5-phosphate <=> D-Arabinose 5-phosphate. Reaction R01530.
2. D-Arabinose 5-phosphate => 3-Deoxy-D-manno-octulosonate 8-phosphate. 3-Deoxy-D-manno-octulosonate 8-phosphate + Orthophosphate <=> Phosphoenolpyruvate + D-Arabinose 5-phosphate + H2O (R03254, EC 2.5.1.55). Catalysed by 2-dehydro-3-deoxyphosphooctonate aldolase (KDO 8-P synthase): kdsA (U0021_01995).
3. 3-Deoxy-D-manno-octulosonate 8-phosphate => 3-Deoxy-D-manno-octulosonate. Reaction R03350.
4. 3-Deoxy-D-manno-octulosonate => CMP-3-deoxy-D-manno-octulosonate. CTP + 3-Deoxy-D-manno-octulosonate <=> Diphosphate + CMP-3-deoxy-D-manno-octulosonate (R03351, EC 2.7.7.38). Catalysed by 3-deoxy-manno-octulosonate cytidylyltransferase (CMP-KDO synthetase): kdsB (U0021_09510).

Further reactions:
- UDP-N-acetyl-alpha-D-glucosamine <=> UDP-N-acetyl-D-mannosamine (R00420, EC 5.1.3.14). Catalysed by UDP-N-acetylglucosamine 2-epimerase (non-hydrolysing): wecB (U0021_04390).
- D-Glucose 1-phosphate <=> UDP-glucose. UTP + D-Glucose 1-phosphate <=> Diphosphate + UDP-glucose (R00289, EC 2.7.7.9). Catalysed by UTP--glucose-1-phosphate uridylyltransferase: U0021_04355.
- N-Acetyl-alpha-D-glucosamine 1-phosphate => UDP-N-acetyl-alpha-D-glucosamine. UTP + N-Acetyl-alpha-D-glucosamine 1-phosphate <=> Diphosphate + UDP-N-acetyl-alpha-D-glucosamine (R00416, EC 2.7.7.23). Catalysed by bifunctional UDP-N-acetylglucosamine pyrophosphorylase / glucosamine-1-phosphate N-acetyltransferase: glmU (U0021_03840).

This pathway is O-Antigen nucleotide sugar biosynthesis - Moraxella canis.
KEGG pathway mcah00541
Class: Metabolism > Glycan biosynthesis and metabolism

Modules complete in this genome:
- CMP-KDO biosynthesis, ribulose-5P => CMP-KDO (M00063)
- UDP-ManNAcA biosynthesis, UDP-GlcNAc => UDP-ManNAcA (M01014)
